Organism: Tindallia magadiensis. Proteins placed by automatic annotation (unreviewed entries).

Member: tRNA-guanosine(34) preQ1 transglycosylase (EC 2.4.2.29). Genes: tgt (SAMN05192551_10176, A0A1I3A9W8)
  7-aminomethyl-7-carbaguanine + guanosine(34) in tRNA = 7-aminomethyl-7-carbaguanosine(34) in tRNA + guanine [RHEA:24104]
Member: S-adenosylmethionine:tRNA ribosyltransferase-isomerase (EC 2.4.99.17). Genes: queA (SAMN05192551_10175, A0A1I3AAB5)
  7-aminomethyl-7-carbaguanosine(34) in tRNA + S-adenosyl-L-methionine = epoxyqueuosine(34) in tRNA + adenine + L-methionine + 2 H(+) [RHEA:32155]

Pathway: tRNA-queuosine biosynthesis (trna modification) in Tindallia magadiensis.
